Pathway: Nitrogen metabolism - Clostridium autoethanogenum
KEGG pathway cah00910
Organism: Clostridium autoethanogenum (Prokaryotes > Bacteria > Clostridia > Clostridium)
Derived from the reference map by orthology, which does not show that the pathway is active here.
Class: Metabolism > Energy metabolism

Reactions
* Nitrogen => Ammonia. 16 ATP + Nitrogen + 8 Reduced ferredoxin + 8 H+ + 16 H2O <=> 16 Orthophosphate + 16 ADP + 8 Oxidized ferredoxin + 2 Ammonia + Hydrogen (R05185, EC 1.18.6.1). Catalysed by nitrogenase molybdenum-iron protein alpha chain: CAETHG_0416; nitrogenase iron protein NifH: CAETHG_0368, CAETHG_0375, nifH (CAETHG_0417), nifH (CAETHG_2567); nitrogenase molybdenum-iron protein beta chain: CAETHG_0415, nifK (CAETHG_2571).
* Carbamoyl phosphate => Carbamate. ATP + Carbamate <=> ADP + Carbamoyl phosphate (R01395, EC 2.7.2.2). Catalysed by carbamate kinase: CAETHG_2081, arcC (CAETHG_3632), arcC (CAETHG_0445), arcC (CAETHG_0421), arcC (CAETHG_3025).
* Ammonia => L-Glutamine. ATP + L-Glutamate + Ammonia <=> ADP + Orthophosphate + L-Glutamine (R00253, EC 6.3.1.2). Catalysed by glutamine synthetase: CAETHG_2024.
* L-Glutamine => L-Glutamate. 2 L-Glutamate + 2 Oxidized ferredoxin <=> L-Glutamine + 2-Oxoglutarate + 2 Reduced ferredoxin + 2 H+ (R00021, EC 1.4.7.1). Catalysed by glutamate synthase (ferredoxin): gltB (CAETHG_3850).
* L-Glutamate <=> Ammonia. L-Glutamate + NADP+ + H2O <=> 2-Oxoglutarate + Ammonia + NADPH + H+ (R00248, EC 1.4.1.13, 1.4.1.4). Catalysed by glutamate dehydrogenase (NADP+): gdhA (CAETHG_2367); glutamate synthase (NADPH) small chain: CAETHG_1580, CAETHG_3851, CAETHG_0477.
* L-Glutamine => L-Glutamate. 2 L-Glutamate + NADP+ <=> L-Glutamine + 2-Oxoglutarate + NADPH + H+ (R00114, EC 1.4.1.13). Catalysed by glutamate synthase (NADPH) small chain: CAETHG_1580, CAETHG_3851, CAETHG_0477.
* Hydroxylamine => Ammonia. Ammonia + NAD+ + H2O <=> Hydroxylamine + NADH + H+ (R00143, EC 1.7.99.1). Catalysed by hydroxylamine reductase: hcp (CAETHG_2866), hcp (CAETHG_0812).
* 2-Nitropropane => Nitrite. Ethylnitronate + Oxygen + Reduced FMN <=> Acetaldehyde + Nitrite + FMN + H2O (R00025, EC 1.13.12.16). Catalysed by nitronate monooxygenase: CAETHG_2052.

Modules complete in this genome
* Nitrogen fixation, nitrogen => ammonia (M00175)
